Homocysteine biosynthesis

Organism: Avena sativa
Source: Plant Reactome R-ASA-1119450; GO: obsolete homocysteine biosynthetic process (GO:0071268)

Inferred computationally, by protein orthology, from the curated rice pathway; names of forms and residue numbers follow that pathway's proteins.

Parent pathway: Amino acid biosynthesis

Steps:

(1) Homoserine O-acetyltransferase
homoserine + Ac-CoA → O-acetyl-L-homoserine + CoA-SH
Takes place in: cytosol
Catalyst: homoserine O-acetyltransferase, homoserine O-acetyltransferase activity (EC 2.3.1.31)
Where:
  homoserine = L-homoserine
  Ac-CoA = acetyl-CoA(4-)
  CoA-SH = coenzyme A(4-)
  homoserine O-acetyltransferase = any of Homologues of hydrolase (LOC_OS02G47780.1), Homologues of hydrolase (LOC_OS01G44960.1)
  Homologues of hydrolase (LOC_OS02G47780.1) = any of AVESA.00001b.r3.6Dg0000765, AVESA.00001b.r3.6Cg0003051
  Homologues of hydrolase (LOC_OS01G44960.1) = any of AVESA.00001b.r3.3Ag0001671, AVESA.00001b.r3.3Dg0001224, AVESA.00001b.r3.3Cg0000843

Members (5): AVESA.00001b.r3.3Ag0001671, AVESA.00001b.r3.3Cg0000843, AVESA.00001b.r3.3Dg0001224, AVESA.00001b.r3.6Cg0003051, AVESA.00001b.r3.6Dg0000765